# Carbon fixation in photosynthetic organisms - Rickettsia monacensis
KEGG pathway rmc00710
Organism: Rickettsia monacensis (Prokaryotes > Bacteria > Alphaproteobacteria > Rickettsia)
Derived from the reference map by orthology, which does not show that the pathway is active here.
Class: Metabolism > Energy metabolism

## CAM (Crassulacean acid metabolism), light (module M00169, complete in this genome)
1. (S)-Malate <=> Pyruvate + CO2. (S)-Malate + NADP+ <=> Pyruvate + CO2 + NADPH + H+ (R00216, EC 1.1.1.40). Catalysed by malate dehydrogenase (oxaloacetate-decarboxylating)(NADP+): tme (RMONA_05480).
2. Pyruvate => Phosphoenolpyruvate. ATP + Pyruvate + Orthophosphate <=> AMP + Phosphoenolpyruvate + Diphosphate (R00206, EC 2.7.9.1). Catalysed by pyruvate, orthophosphate dikinase: ppdK (RMONA_06675).

## Further reactions
D-Ribose 5-phosphate <=> D-Ribulose 5-phosphate (R01056, EC 5.3.1.6). Catalysed by ribose 5-phosphate isomerase B: rpiB (RMONA_04650).
Oxaloacetate => (S)-Malate. (S)-Malate + NAD+ <=> Oxaloacetate + NADH + H+ (R00342, EC 1.1.1.37). Catalysed by malate dehydrogenase: mdh (RMONA_05880).

## Modules complete in this genome
CAM (Crassulacean acid metabolism), light (M00169)
